Organism: Callithrix jacchus

Receptors in cell-cell communication lists:
1. APLP1: listed by ConnectomeDB2025; inferred from the human pair; PMID 38821932
2. LAG3: listed by ConnectomeDB2025; inferred from the human pair; PMID 27708076

Ligand: ENSCJAG00000006670